Organism: Sus scrofa
Source: Rat Genome Database Pathway Ontology annotations
Evidence codes: ISO sequence orthology

Genes annotated directly: ISO from SMPDB (14):
ACAA2, ACADL, ACADM, ACADS, ACADSB, ACADVL, ACAT1, ACSL1, CPT1A, CPT2, ECHS1, GCDH, HADHA, HADHB

Pathway: medium chain acyl-CoA dehydrogenase deficiency pathway
An inherited condition resulting from impaired lipid metabolic pathways.
Identifier: PW:0001869
Synonyms: ACADM deficiency pathway; MCADH deficiency pathway; medium-chain acyl-CoA dehydrogenase deficiency pathway
Parent terms: is a inborn error of lipid metabolism pathway
